One subsystem of EMBL GEMs Lewinella cohaerens DSM 23179, a genome-scale metabolic model of Lewinella cohaerens DSM 23179: 22 reactions and 29 genes.
The model file names no subsystems; reactions are grouped by the subsystem or pathway that their identifiers have in BiGG, VMH, KEGG or MetaCyc, so a group may be only a fragment of its pathway.

1. Alcohol dehydrogenase (ethanol, NADP), EC 1.1.1.1, 1.1.1.184, 1.1.1.2
   Ethanol + NADP+ ⇌ Acetaldehyde + H+ + NADPH  (cytosol)
   Genes: WP_020536578.1

2. Enolase, EC 4.2.1.11
   D-Glycerate 2-phosphate ⇌ H2O + Phosphoenolpyruvate  (cytosol)
   Genes: WP_020534613.1

3. Pyruvate kinase, EC 2.7.1.40
   ADP + H+ + Phosphoenolpyruvate → ATP + Pyruvate  (cytosol)
   Genes: WP_020537151.1 or WP_020537153.1 or WP_020537687.1

4. Phosphoenolpyruvate synthase, EC 2.7.9.2
   ATP + H2O + Pyruvate → AMP + 2 H+ + Phosphoenolpyruvate + Phosphate  (cytosol)
   Genes: WP_020535589.1

5. Glucose-1-phosphatase, EC 3.1.3.10
   D-Glucose 1-phosphate + H2O → D-Glucose + Phosphate  (periplasm)
   Genes: WP_020536854.1

6. Glycine-cleavage complex, EC 1.8.1.4
   NAD+ + Dihydrolipolprotein → H+ + NADH + Lipoylprotein  (cytosol)
   Genes: WP_020536425.1

7. PEPCK re, EC 4.1.1.32
   GTP + Oxaloacetate → CO2 + GDP + Phosphoenolpyruvate  (cytosol)
   Genes: WP_020536233.1

8. Glucose-6-phosphate isomerase, EC 5.3.1.9
   D-Glucose 6-phosphate ⇌ D-Fructose 6-phosphate  (cytosol)
   Genes: WP_020537059.1

9. Phosphofructokinase, EC 2.7.1.11
   ATP + D-Fructose 6-phosphate → ADP + D-Fructose 1,6-bisphosphate + H+  (cytosol)
   Genes: WP_020539055.1 or WP_026211294.1

10. Fructose-bisphosphate aldolase, EC 4.1.2.13
   D-Fructose 1,6-bisphosphate ⇌ Dihydroxyacetone phosphate + Glyceraldehyde 3-phosphate  (cytosol)
   Genes: WP_020534850.1 or WP_020539584.1

11. Triose-phosphate isomerase, EC 5.3.1.1
   Dihydroxyacetone phosphate ⇌ Glyceraldehyde 3-phosphate  (cytosol)
   Genes: WP_020534147.1 or WP_020539611.1

12. Glyceraldehyde-3-phosphate dehydrogenase, EC 1.2.1.59
   Glyceraldehyde 3-phosphate + NAD+ + Phosphate ⇌ 3-Phospho-D-glyceroyl phosphate + H+ + NADH  (cytosol)
   Genes: WP_020534146.1 or WP_020534842.1 or WP_020535397.1

13. Glyceraldehyde-3-phosphate dehydrogenase (NAD(P)+) (phosphorylating), EC 1.2.1.59
   3-Phospho-D-glyceroyl phosphate + H+ + NADPH → Glyceraldehyde 3-phosphate + NADP+ + Phosphate  (cytosol)
   Genes: WP_020534146.1

14. Phosphoglycerate kinase, EC 2.7.2.3
   3-Phospho-D-glycerate + ATP ⇌ 3-Phospho-D-glyceroyl phosphate + ADP  (cytosol)
   Genes: WP_020534147.1

15. Fructose-bisphosphatase, EC 3.1.3.11
   D-Fructose 1,6-bisphosphate + H2O → D-Fructose 6-phosphate + Phosphate  (cytosol)
   Genes: WP_020539227.1

16. Phosphofructokinase (ppi-dependent, EC 2.7.1.90
   D-Fructose 6-phosphate + Diphosphate → D-Fructose 1,6-bisphosphate + H+ + Phosphate  (cytosol)
   Genes: WP_020534999.1

17. Phosphoglycerate mutase, EC 5.4.2.12
   D-Glycerate 2-phosphate ⇌ 3-Phospho-D-glycerate  (cytosol)
   Genes: WP_020535447.1 or WP_026211395.1 or WP_026211404.1

18. 1,4-alpha-glucan branching enzyme (glycogen -> bglycogen), EC 2.4.1.18
   Glycogen → Branching glycogen  (cytosol)
   Genes: WP_020536240.1

19. Glycogen debranching enzyme (bglycogen -> glycogen), EC 2.4.1.18
   Branching glycogen → Glycogen  (cytosol)

20. Glycogen phosphorylase
   Glycogen + Phosphate → D-Glucose 1-phosphate  (cytosol)
   Genes: WP_020536240.1 or WP_020538687.1

21. Glucose-1-phosphate adenylyltransferase, EC 2.7.7.27
   ATP + D-Glucose 1-phosphate + H+ → ADPglucose + Diphosphate  (cytosol)
   Genes: WP_020536854.1

22. Glycogen synthase (ADPGlc), EC 2.4.1.21
   ADPglucose → ADP + Glycogen + H+  (cytosol)
   Genes: WP_020536610.1 or WP_020537803.1 or WP_020538103.1

Genes: WP_020536578.1, WP_020534613.1, WP_020534850.1, WP_020539584.1, WP_020539227.1, WP_020536854.1, WP_020534146.1, WP_020534842.1, WP_020535397.1, WP_020536425.1, WP_020536240.1, WP_020538687.1, WP_020536610.1, WP_020537803.1, WP_020538103.1, WP_020536233.1, WP_020539055.1, WP_026211294.1, WP_020534999.1, WP_020537059.1, WP_020534147.1, WP_020535447.1, WP_026211395.1, WP_026211404.1, WP_020535589.1, WP_020537151.1, WP_020537153.1, WP_020537687.1, WP_020539611.1

Subsystem: Glycolysis / Gluconeogenesis